# Selenocompound metabolism - Microbulbifer spongiae
KEGG pathway mspn00450
Organism: Microbulbifer spongiae (Prokaryotes > Bacteria > other Gammaproteobacteria > Microbulbifer)
Derived from the reference map by orthology, which does not show that the pathway is active here.
Only part of this genome's gene assignments is listed here.
Class: Metabolism > Metabolism of other amino acids

Reactions:
* Selenate => Adenylyl selenate. ATP + Selenate <=> Diphosphate + Adenylyl selenate (R04929, EC 2.7.7.4). Catalysed by sulfate adenylyltransferase: sat (M8T91_04915).
* Selenohomocysteine => L-Selenomethionine. Selenohomocysteine + 5-Methyltetrahydropteroyltri-L-glutamate <=> L-Selenomethionine + Tetrahydropteroyltri-L-glutamate (R09365, EC 2.1.1.13, 2.1.1.14). Catalysed by 5-methyltetrahydrofolate--homocysteine methyltransferase: metH (M8T91_11550); 5-methyltetrahydropteroyltriglutamate--homocysteine methyltransferase: metE (M8T91_12835).
* L-Selenomethionine => Selenomethionyl-tRNA(Met). ATP + L-Selenomethionine + tRNA(Met) <=> AMP + Diphosphate + Selenomethionyl-tRNA(Met) (R04773, EC 6.1.1.10). Catalysed by methionyl-tRNA synthetase: metG (M8T91_15050).
* Selenite => Hydrogen selenide. Hydrogen selenide + 3 NADP+ + 3 H2O <=> Selenite + 3 NADPH + 5 H+ (R03596, EC 1.8.1.9). Catalysed by thioredoxin reductase (NADPH): trxB (M8T91_10145).
* Methylselenic acid => Methaneselenol. 2 NADPH + 2 H+ + Methylselenic acid <=> 2 NADP+ + 2 H2O + Methaneselenol (R09372, EC 1.8.1.9). Catalysed by thioredoxin reductase (NADPH): trxB.
